Phospholipid metabolism in Bifidobacterium magnum

Class: Lipid metabolism. Proteins placed by automatic annotation (unreviewed entries).

Other members. Genes: BMAGN_0898 (A0A087BA56), BMAGN_0487 (A0A087BC68)
